A KEGG organism pathway
Organism: Luteibacter aegosomatis (Prokaryotes > Bacteria > other Gammaproteobacteria > Luteibacter)
Projected from a reference pathway through KEGG orthologs, so not all of it need apply to this organism.
Only part of this genome's gene assignments is listed here.

[Genes]
  L2Y94_11765: DNA-3-methyladenine glycosylase I [K01246; EC 3.2.2.20]
  L2Y94_19930: DNA-3-methyladenine glycosylase I [K01246; EC 3.2.2.20]
  ligA (L2Y94_09405): DNA ligase (NAD+) [K01972; EC 6.5.1.2]
  polA (L2Y94_18600): DNA polymerase I [K02335; EC 2.7.7.7]
  mutY (L2Y94_05825): A/G-specific adenine glycosylase [K03575; EC 3.2.2.31]
  ung (L2Y94_01795): uracil-DNA glycosylase [K03648; EC 3.2.2.27]
  L2Y94_15630: DNA-3-methyladenine glycosylase [K03652; EC 3.2.2.21]
  recJ (L2Y94_14770): single-stranded-DNA-specific exonuclease [K07462; EC 3.1.-.-]
  mutM (L2Y94_01665): formamidopyrimidine-DNA glycosylase [K10563; EC 3.2.2.23, 4.2.99.18]
  nth (L2Y94_13195): endonuclease III [K10773; EC 3.2.2.-, 4.2.99.18]
  L2Y94_02890: UdgX family uracil-DNA binding protein [K21929; EC 3.2.2.27]

Name of this pathway: Base excision repair - Luteibacter aegosomatis
KEGG pathway laeg03410
Class: Genetic Information Processing > Replication and repair
